Gluconeogenesis in Microbacterium ginsengiterrae

Class: Carbohydrate biosynthesis. Proteins placed by automatic annotation (unreviewed entries).

Member: phosphoenolpyruvate carboxykinase (GTP) (EC 4.1.1.32). Genes: pckG (HD600_002058, A0A7W9FBQ3)
  oxaloacetate + GTP = phosphoenolpyruvate + GDP + CO2 [RHEA:10388]
Member: fructose-bisphosphatase (EC 3.1.3.11). Genes: HD600_002124 (A0A7W9CE61)
  beta-D-fructose 1,6-bisphosphate + H2O = beta-D-fructose 6-phosphate + phosphate [RHEA:11064]
Member: pyruvate, water dikinase (EC 2.7.9.2). Genes: HD600_001662 (A0A7W9CCN8), HD600_001101 (A0A7W9FCU9)
  pyruvate + ATP + H2O = phosphoenolpyruvate + AMP + phosphate + 2 H(+) [RHEA:11364]
Member: triose-phosphate isomerase (EC 5.3.1.1). Genes: tpiA (HD600_000031, A0A7W9C9H1), HD600_000697 (A0A7W9CAT3)
  D-glyceraldehyde 3-phosphate = dihydroxyacetone phosphate [RHEA:18585]
Member: pyruvate carboxylase (EC 6.4.1.1). Genes: HD600_000110 (A0A7W9FBM9)
  hydrogencarbonate + pyruvate + ATP = oxaloacetate + ADP + phosphate + H(+) [RHEA:20844]
